Inorganic Ion Transport and Metabolism in Photorhabdus thracensis
Subsystem of KBase model GCF_001010285.1, a genome-scale metabolic model of Photorhabdus thracensis. It holds 9 reactions and 18 genes.
The model file names no subsystems; reactions are grouped by the subsystem or pathway that their identifiers have in BiGG, VMH, KEGG or MetaCyc, so a group may be only a fragment of its pathway.

- H2O [cytosol] + ATP [cytosol] + Cd2+ [cytosol] -> ADP [cytosol] + Phosphate [cytosol] + H+ [cytosol] + Cd2+ [extracellular space]. Cadmium-translocating P-type ATPase (EC 3.6.3.3, 3.6.3.46, 3.A.3.-.-), encoded by VY86_RS12915 and VY86_RS03040.
- H2O [cytosol] + ATP [cytosol] + Fe2+ [extracellular space] -> ADP [cytosol] + Phosphate [cytosol] + H+ [cytosol] + Fe2+ [cytosol]. iron (II) transport via ABC system, encoded by VY86_RS08935.
- H2O [cytosol] + ATP [cytosol] + Phosphate [extracellular space] <-> ADP [cytosol] + 2 Phosphate [cytosol] + H+ [cytosol]. phosphate-transporting ATPase (EC 3.6.3.27, 3.A.1.7.-, 7.3.2.1), encoded by VY86_RS09000 and VY86_RS09005 and VY86_RS09015 and VY86_RS09010.
- H2O [cytosol] + ATP [cytosol] + Zn2+ [extracellular space] -> ADP [cytosol] + Phosphate [cytosol] + Zn2+ [cytosol] + H+ [cytosol]. zinc transport via ABC system (EC 3.A.1.15.-, 7.2.2.s), encoded by VY86_RS20395 and VY86_RS20390 and VY86_RS20400.
- H2O [cytosol] + ATP [cytosol] + K+ [extracellular space] -> ADP [cytosol] + Phosphate [cytosol] + H+ [cytosol] + K+ [cytosol]. K(+)-importing ATPase (EC 3.6.3.10, 3.6.3.12, 7.2.2.d), encoded by VY86_RS11480 or VY86_RS11485 or VY86_RS11475.
- H2O [cytosol] + ATP [cytosol] + Sulfate [extracellular space] -> ADP [cytosol] + Phosphate [cytosol] + Sulfate [cytosol] + H+ [cytosol]. sulfate-transporting ATPase (EC 3.6.3.25), encoded by VY86_RS00640 or (VY86_RS00675 and VY86_RS00685 and VY86_RS00670 and VY86_RS00680).
- H2O [cytosol] + ATP [cytosol] + fe3 [extracellular space] -> ADP [cytosol] + Phosphate [cytosol] + H+ [cytosol] + fe3 [cytosol]. ATP phosphohydrolase (ferric-ion-transporting) (EC 3.6.3.30, 7.2.2.e), no gene assigned.
- H2O [cytosol] + ATP [cytosol] + Hg2+ [cytosol] -> ADP [cytosol] + Phosphate [cytosol] + H+ [cytosol] + Hg2+ [extracellular space]. Mercury (Hg+2) ABC transporter, encoded by VY86_RS12915 and VY86_RS03040.
- H2O [cytosol] + ATP [cytosol] + H2S2O3 [extracellular space] -> ADP [cytosol] + Phosphate [cytosol] + H+ [cytosol] + H2S2O3 [cytosol]. thiosulfate transport via ABC system (EC 3.6.3.25, 7.3.2.d), encoded by VY86_RS00685 or VY86_RS00670.